# Protein translocation > nucleus > nucleocytoplasmic transport > cargo receptor activities > import karyopherin (IMB5)

Organism: Cucumis sativus L.
Source: MapMan bin assignment (PLAZA 5.0)

Genes assigned to this bin (1):
- CsaV3_5G033760

Identifier: 23.5.1.2.6
Parent bin: Protein translocation > nucleus > nucleocytoplasmic transport > cargo receptor activities
